BHLHA9
Organism: Homo sapiens
Evidence: text mining, prediction, high-throughput screens or automatic expansion of pathway diagrams; not curated as such by hand
Identifier: Q7RTU4
Protein name: Class A basic helix-loop-helix protein 9

Text-mined or predicted regulation:
1. Transcription factors without a cited paper, each regulates transcription of BHLHA9: CEBPA, CTCF, EGR1, ETS1, SOX2, TFAP2C [PAZAR, DoRothEA confidence D]

Intercellular roles and location: intracellular